Organism: Microbispora bryophytorum. Proteins placed by automatic annotation (unreviewed entries).

Other members. Genes: GCM10011574_21380 (A0A8H9H0H8)

Pathway: hopanoid biosynthesis (secondary metabolite biosynthesis) in Microbispora bryophytorum.
